Teichoic acid biosynthesis in Bacillus nakamurai

Class: Cell wall biogenesis. Proteins placed by automatic annotation (unreviewed entries).

Member: N-acetylglucosaminyldiphosphoundecaprenol N-acetyl-beta-D-mannosaminyltransferase (EC 2.4.1.187). Genes: AXI58_01890 (A0A150F6U5)
  UDP-N-acetyl-alpha-D-mannosamine + N-acetyl-alpha-D-glucosaminyl-di-trans,octa-cis-undecaprenyl diphosphate = N-acetyl-beta-D-mannosaminyl-(1->4)-N-acetyl-alpha-D-glucosaminyl di-trans,octa-cis-undecaprenyl diphosphate + UDP + H(+) [RHEA:16053]
